Organism: Arsenicicoccus cauae. Proteins placed by automatic annotation (unreviewed entries).

Sub-pathway: L-glutamate from L-proline
Step 1 of 2: proline dehydrogenase (EC 1.5.5.2). Genes: GGG17_14835 (A0A6I3INI8)
  L-proline + a quinone = (S)-1-pyrroline-5-carboxylate + a quinol + H(+) [RHEA:23784]

Pathway: L-proline degradation into L-glutamate (amino-acid degradation) in Arsenicicoccus cauae.
